(R)-pantothenate biosynthesis in Brevibacterium ravenspurgense

Class: Cofactor biosynthesis. Proteins placed by automatic annotation (unreviewed entries).

Sub-pathway: (R)-pantoate from 3-methyl-2-oxobutanoate
Step 1 of 2: 3-methyl-2-oxobutanoate hydroxymethyltransferase (EC 2.1.2.11). Genes: panB (Bravens_00477, A0A150HC53)
  (6R)-5,10-methylene-5,6,7,8-tetrahydrofolate + 3-methyl-2-oxobutanoate + H2O = 2-dehydropantoate + (6S)-5,6,7,8-tetrahydrofolate [RHEA:11824]

Sub-pathway: (R)-pantothenate from (R)-pantoate and beta-alanine
Step 1 of 1: pantoate--beta-alanine ligase (AMP-forming) (EC 6.3.2.1). Genes: panC (Bravens_00481, A0A150HB84)
  (R)-pantoate + beta-alanine + ATP = (R)-pantothenate + AMP + diphosphate + H(+) [RHEA:10912]
